Protein lipoylation via endogenous pathway in Caballeronia fortuita

Class: Protein modification. Proteins placed by automatic annotation (unreviewed entries).

Sub-pathway: protein N(6)-(lipoyl)lysine from octanoyl-[acyl-carrier-protein]
Step 1 of 2: lipoyl(octanoyl) transferase (EC 2.3.1.181). Genes: lipB (AWB77_00443, A0A157ZAB6)
  octanoyl-[ACP] + L-lysyl-[protein] = N(6)-octanoyl-L-lysyl-[protein] + holo-[ACP] + H(+) [RHEA:17665]
Step 2 of 2: lipoyl synthase (EC 2.8.1.8). Genes: lipA (AWB77_00444, A0A157Z9Z4)
  [[Fe-S] cluster scaffold protein carrying a second [4Fe-4S](2+) cluster] + N(6)-octanoyl-L-lysyl-[protein] + 2 oxidized [2Fe-2S]-[ferredoxin] + 2 S-adenosyl-L-methionine + 4 H(+) = [[Fe-S] cluster scaffold protein] + N(6)-[(R)-dihydrolipoyl]-L-lysyl-[protein] + 4 Fe(3+) + 2 hydrogen sulfide + 2 5'-deoxyadenosine + 2 L-methionine + 2 reduced [2Fe-2S]-[ferredoxin] [RHEA:16585]
